allantoin degradation to ureidoglycolate II (ammonia producing)

Organism: Amaranthus hypochondriacus
Source: AhypochondriacusCyc enzyme list, placed on PMN pathways by enzyme name (computationally predicted pathway/genome database)

Identifier: PWY-5698
Pathway class: Allantoin Degradation
Part of: allantoin degradation to glyoxylate II
Evidence in the reference record: experimental

Summary (from the reference record of this pathway):
Many organisms that degrade (S)-(+)-allantoin do so with the concomitant production of ammonia. There are two steps in which ammonia can form during allantoin degradation, and the first of them is the conversion of allantoate to (S)-ureidoglycolate by the enzyme allantoate amidohydrolase, which occurs via the intermediate a (-)-ureidoglycine. Other organisms can perform this conversion in a single step with production of urea (see allantoin degradation to ureidoglycolate I (urea producing)).

Steps:
1. (S)-(+)-allantoin [out] + H+ [out] => (S)-(+)-allantoin [in] + H+ [in] (TRANS-RXN0-444; location: inner membrane (sensu Gram-negative Bacteria))
   no enzyme is linked to this step in the database
2. (S)-(+)-allantoin + H2O => H+ + allantoate (EC 3.5.2.5; ALLANTOINASE-RXN)
   enzyme: allantoinase, encoded by AH015215
3. 2 H+ + allantoate + H2O => (S)-ureidoglycine + ammonium + CO2 (EC 3.5.3.9; ALLANTOATE-DEIMINASE-RXN)
   enzyme: allantoate amidohydrolase, encoded by AH021936
4. (S)-ureidoglycine + H2O => (S)-ureidoglycolate + ammonium (EC 3.5.3.26; URUR-RXN)
   enzyme: (S)-ureidoglycine aminohydrolase, encoded by AH018255

Genes (3): AH015215, AH021936, AH018255
